EMBL GEMs Marinobacter lutaoensis T5054: Nitrogen metabolism
Organism: Marinobacter lutaoensis T5054
6 reactions and 5 genes.
The model file names no subsystems; reactions are grouped by the subsystem or pathway that their identifiers have in BiGG, VMH, KEGG or MetaCyc, so a group may be only a fragment of its pathway.

- Agmatine + H2O -> H+ + Ammonium + N-Carbamoylputrescine in the cytosol. Agmatine deaminase (EC 3.5.3.12), encoded by WP_076722852.1.
- 2 H+ + 2 H2O + N-Carbamoylputrescine -> Bicarbonate + Ammonium + Putrescine in the cytosol. N-carbamoylputrescine amidohydrolase, encoded by WP_076722851.1.
- Allantoin + H2O -> Allantoate + H+ in the cytosol. Allantoinase (EC 3.5.2.5), encoded by WP_076724393.1.
- ATP + CO2 + Ammonium <-> ADP + Carbamoyl phosphate + 2 H+ in the cytosol. Carbamate kinase (EC 2.7.2.2), encoded by WP_076723536.1.
- 4 H+ [cytosol] + Nitrate [cytosol] + 2 Ferrocytochrome C [cytosol] -> H2O [cytosol] + Nitrite [cytosol] + 2 H+ [periplasm] + 2 Ferricytochrome c [cytosol]. Nitrate reductase (Cytochrome c) periplasmic, no gene assigned.
- 2 H+ + H2O + (-)-Ureidoglycolate -> CO2 + Glyoxylate + 2 Ammonium in the cytosol. Ureidoglycolate hydrolase (EC 3.5.3.19), encoded by WP_076724395.1.

Genes: WP_076722852.1, WP_076724393.1, WP_076723536.1, WP_076722851.1, WP_076724395.1